EMBL GEMs Nitriliruptor alkaliphilus DSM 45188: Reactions with no subsystem
Organism: Nitriliruptor alkaliphilus DSM 45188
24 reactions and 14 genes.

- NAD+ + 1-Propanol <=> H+ + NADH + Propanal in the cytosol. Alcohol dehydrogenase (propanol) (EC 1.1.1.202), encoded by WP_083442064.1.
- Arsenate + Reduced thioredoxin => Arsenite + H2O + Oxidized thioredoxin in the cytosol. Arsenate reductase (thioredoxin) (EC 1.20.4.4), encoded by WP_052664525.1.
- L-Glutamate + Mercaptopyruvate => 2-Oxoglutarate + L-Cysteine in the cytosol. Cysteine transaminase irreversible (EC 2.6.1.3), no gene assigned.
- L-Cysteine + H+ + NADPH => L-Alanine + Hydrogen sulfide + NADP+ in the cytosol. Cysteine lyase (nadph), encoded by WP_083442210.1.
- 0.000215957 10-Formyltetrahydrofolate + 0.497466 L-Alanine + 0.000215957 S-Adenosyl-L-methionine + 0.286451 L-Arginine + 0.233442 L-Asparagine + 0.233442 L-Aspartate + 52.4155 ATP + 0.00504062 Calcium + 0.00504062 Chloride + 0.000557809 CoA + 9.68419e-05 Co2+ + 0.129292 CTP + 0.000686609 Cu2+ + 0.0886878 L-Cysteine + 0.0253397 DATP + 0.0261638 DCTP + 0.0261638 DGTP + 0.0253397 DTTP + 0.000215957 FAD + 0.00650293 Fe2+ + 0.00756142 Fe3+ + 0.254849 L-Glutamine + 0.254849 L-Glutamate + 0.59329 Glycine + 0.208303 GTP + 47.0666 H2O + 0.0917461 L-Histidine + 0.281354 L-Isoleucine + 0.189029 Potassium + 0.436303 L-Leucine + 0.332324 L-Lysine + 0.148832 L-Methionine + 0.00840103 Magnesium + 0.000215957 5,10-Methylenetetrahydrofolate + 0.000669178 Mn2+ + 9.68419e-05 Menaquinol 8 + 0.00177318 NAD+ + 0.000432883 NADP+ + 0.179414 L-Phenylalanine + 0.214074 L-Proline + 0.000215957 Pyridoxal 5'-phosphate + 0.000215957 Riboflavin + 0.208977 L-Serine + 0.004201 Sulfate + 0.000215957 5,6,7,8-Tetrahydrofolate + 0.000215957 Thiamine diphosphate + 0.245675 L-Threonine + 0.0550478 L-Tryptophan + 0.133541 L-Tyrosine + 0.0968419 Undecaprenyl-diphospho-N-acetylmuramoyl-(N-acetylglucosamine)-L-ala-D-glu-meso-2,6-diaminopimeloyl-D-ala-D-ala + 0.139553 UTP + 0.409798 L-Valine + 0.000330231 Zinc => 52.2462 ADP + 52.2462 H+ + 52.242 Phosphate + 0.749462 Diphosphate in the cytosol. Biomass reaction, no gene assigned.
- 2 Reduced glutathione + S-Sulfo-L-cysteine <=> L-Cysteine + Oxidized glutathione + H+ + Sulfite in the cytosol. SCYSSL, no gene assigned.
- L-Homocysteine + L-Serine => H2O + L Cystathionine in the cytosol. Cystathionine b synthase, no gene assigned.
- H2O + L Cystathionine => 2-Oxobutanoate + L-Cysteine + Ammonium in the cytosol. Cystathionine g lyase, encoded by WP_083441487.1.
- (S)-3-Hydroxydodecanoyl-CoA <=> H2O + Trans Dodec 2 enoyl CoA in the cytosol. 3 hydroxyacyl CoA dehydratase  3 hydroxydodecanoyl CoA, encoded by WP_052665977.1.
- Acetoacetyl-CoA + H+ + NADH <=> NAD+ + S 3 Hydroxybutyryl CoA in the cytosol. 3 hydroxyacyl CoA dehydrogenase  acetoacetyl CoA, encoded by WP_052669591.1.
- S 3 Hydroxybutyryl CoA <=> Crotonoyl-CoA + H2O in the cytosol. 3 hydroxyacyl CoA dehydratase  3 hydroxybutanoyl CoA, encoded by WP_052665977.1.
- 4-Hydroxy-2-oxopentanoate => Acetaldehyde + Pyruvate in the cytosol. HOPNTAL3 (EC 4.1.3.39), encoded by WP_083441953.1.
- 5-Formamido-1-(5-phospho-D-ribosyl)imidazole-4-carboxamide => H2O + IMP in the cytosol. IMP cyclohydrolase (EC 3.5.4.10), encoded by WP_052666109.1.
- (S)-2-Acetolactate + H+ + NADPH => (R)-2,3-Dihydroxy-3-methylbutanoate + NADP+ in the cytosol. Acetohydroxy acid isomeroreductase (EC 1.1.1.86), encoded by WP_052664679.1.
- 3-Oxohexanoyl-CoA + CoA => Acetyl-CoA + Butanoyl-CoA in the cytosol. 3-ketoacyl-CoA thiolase (EC 2.3.1.9), encoded by WP_052666500.1 or WP_083442100.1.
- Acetoacetyl-CoA + Acetyl-CoA + H2O => CoA + H+ + Hydroxymethylglutaryl CoA in the cytosol. Hydroxymethylglutaryl CoA synthase (ir) (EC 2.3.3.10), no gene assigned.
- 3-Oxooctanoyl-CoA + CoA => Acetyl-CoA + Hexanoyl-CoA (n-C6:0CoA) in the cytosol. 3-ketoacyl-CoA thiolase (EC 2.3.1.9), encoded by WP_052666500.1 or WP_083442100.1.
- 3-Oxodecanoyl-CoA + CoA => Acetyl-CoA + Octanoyl-CoA (n-C8:0CoA) in the cytosol. 3-ketoacyl-CoA thiolase (EC 2.3.1.9), encoded by WP_052666500.1 or WP_083442100.1.
- 3-Oxododecanoyl-CoA + CoA => Acetyl-CoA + Decanoyl-CoA (n-C10:0CoA) in the cytosol. 3-ketoacyl-CoA thiolase (EC 2.3.1.9), encoded by WP_052666500.1 or WP_083442100.1.
- 3-Oxotetradecanoyl-CoA + CoA => Acetyl-CoA + Dodecanoyl-CoA (n-C12:0CoA) in the cytosol. 3-ketoacyl-CoA thiolase (EC 2.3.1.9), encoded by WP_052666500.1 or WP_083442100.1.
- 3-Oxohexadecanoyl-CoA + CoA => Acetyl-CoA + Tetradecanoyl-CoA (n-C14:0CoA) in the cytosol. 3-ketoacyl-CoA thiolase (EC 2.3.1.9), encoded by WP_052666500.1 or WP_083442100.1.
- 3-Phospho-D-glyceroyl phosphate + ADP <=> 3-Phospho-D-glycerate + ATP in the cytosol. Phosphoglycerate kinase, encoded by WP_052669802.1.
- 3-Phospho-D-glycerate <=> D-Glycerate 2-phosphate in the cytosol. Phosphoglycerate mutase (EC 5.4.2.12), encoded by WP_083441863.1.
- D-Fructose => D-Glucose in the cytosol. Xylose isomerase (EC 5.3.1.5), encoded by WP_052668689.1.